MapMan bin: RNA processing > RNA surveillance > exosome complex > associated co-factor activities > SUPERKILLER (SKI) regulation complex > associated EXO9 interaction GTPase (SKI7)
Species: Asparagus officinalis
Database: MapMan bin assignment (PLAZA 5.0)
Identifier: 16.4.1.2.6.4
Parent bin: RNA processing > RNA surveillance > exosome complex > associated co-factor activities > SUPERKILLER (SKI) regulation complex

Genes assigned to this bin (2):
- evm.TU.AsparagusV1_07.2229.V1.1
- evm.TU.AsparagusV1_09.1541.V1.1
